Organism: Homo sapiens
Evidence: text mining, prediction, high-throughput screens or automatic expansion of pathway diagrams; not curated as such by hand

Text-mined or predicted regulation:
1. Transcription factors without a cited paper, each regulates transcription of [this gene product]: CTCF, EGR1, STAT1, TFAP2C [PAZAR, DoRothEA confidence D]

Target: CHST4
Identifier: Q8NCG5
Protein name: Carbohydrate sulfotransferase 4